Path2Models BMID000000140528: Fatty acid degradation
Organism: Drosophila erecta
33 reactions and 32 genes.
The model assigns no subsystems; reactions are grouped by the KEGG pathway of their KEGG reaction, so a group may be only a fragment of its pathway. Arrows are two-way because the pipeline did not curate directions.

1. myristoyl-CoA:acetylCoA C-myristoyltransferase (MNXR348_i), EC 2.3.1.155, 2.3.1.16, 2.3.1.9
   CoA + 3-oxopalmitoyl-CoA(4-) <-> acetyl-CoA(4-) + myristoyl-CoA(4-)  (intracellular)
   Genes: yip2 or Mtpbeta
   KEGG R03991

2. Lauroyl-CoA:acetyl-CoA C-acyltransferase (MNXR347_i), EC 2.3.1.155, 2.3.1.16, 2.3.1.9
   CoA + 3-oxotetradecanoyl-CoA <-> acetyl-CoA(4-) + lauroyl-CoA(4-)  (intracellular)
   Genes: yip2 or Mtpbeta
   KEGG R03858

3. Decanoyl-CoA:acetyl-CoA C-acyltransferase (MNXR346_i), EC 2.3.1.155, 2.3.1.16, 2.3.1.9
   CoA + 3-oxolauroyl-CoA <-> acetyl-CoA(4-) + decanoyl-CoA  (intracellular)
   Genes: yip2 or Mtpbeta
   KEGG R04742

4. Octanoyl-CoA:acetyl-CoA C-acyltransferase (MNXR345_i), EC 2.3.1.155, 2.3.1.16, 2.3.1.9
   CoA + 3-oxodecanoyl-CoA <-> acetyl-CoA(4-) + octanoyl-CoA(4-)  (intracellular)
   Genes: yip2 or Mtpbeta
   KEGG R03778

5. Hexanoyl-CoA:acetyl-CoA C-acyltransferase (MNXR344_i), EC 2.3.1.155, 2.3.1.16, 2.3.1.9
   CoA + 3-oxooctanoyl-CoA <-> acetyl-CoA(4-) + hexanoyl-CoA  (intracellular)
   Genes: yip2 or Mtpbeta
   KEGG R04747

6. butanoyl-CoA:acetyl-CoA C-butanoyltransferase (MNXR343_i), EC 2.3.1.155, 2.3.1.16, 2.3.1.9
   CoA + 3-oxohexanoyl-CoA <-> acetyl-CoA(4-) + butanoyl-CoA  (intracellular)
   Genes: yip2 or Mtpbeta or Acat2 or Acat1
   KEGG R01177

7. Acetyl-CoA:acetyl-CoA C-acetyltransferase (MNXR341_i), EC 2.3.1.16, 2.3.1.9
   CoA + acetoacetyl-CoA(4-) <-> 2 acetyl-CoA(4-)  (intracellular)
   Genes: Acat2 or Acat1
   KEGG R00238

8. Butanoyl-CoA:oxygen 2-oxidoreductase (MNXR54960_i), EC 1.3.3.6, 1.3.8.1, 1.3.8.7, 1.3.99.-, 1.3.99.2, 1.3.99.3
   H(+) + crotonoyl-CoA(4-) + FADH2 <-> H(+) + butanoyl-CoA + FAD  (intracellular)
   Genes: LOC6545091 or Arc42 or Mcad or LOC6551554 or LOC6549492 or ACOX1 or Acox57D-p or Acox57D-d or Acox3
   KEGG R01175

9. Hexanoyl-CoA:(acceptor) 2,3-oxidoreductase (MNXR54961_i), EC 1.3.3.6, 1.3.8.1, 1.3.8.7, 1.3.8.8, 1.3.99.-, 1.3.99.13, 1.3.99.2, 1.3.99.3
   H(+) + FADH2 + trans-hex-2-enoyl-CoA <-> H(+) + hexanoyl-CoA + FAD  (intracellular)
   Genes: LOC6545091 or Arc42 or Mcad or LOC6551554 or LOC6549492 or ACOX1 or Acox57D-p or Acox57D-d or Acox3 or LOC6549270
   KEGG R04751

10. Octanoyl-CoA:oxygen 2-oxidoreductase (MNXR54962_i), EC 1.3.3.6, 1.3.8.7, 1.3.8.8, 1.3.99.-, 1.3.99.13, 1.3.99.3
   H(+) + octanoyl-CoA(4-) + FAD <-> H(+) + FADH2 + trans-oct-2-enoyl-CoA  (intracellular)
   Genes: Mcad or LOC6551554 or LOC6549492 or ACOX1 or Acox57D-p or Acox57D-d or Acox3 or LOC6549270
   KEGG R03777

11. (S)-Hydroxyoctanoyl-CoA hydro-lyase (MNXR1867_i), EC 4.2.1.17, 4.2.1.74
   H2O + trans-oct-2-enoyl-CoA <-> (S)-3-hydroxyoctanoyl-CoA  (intracellular)
   Genes: Echs1 or Mtpalpha
   KEGG R04746

12. (S)-hydroxyoctanoyl-CoA:NAD+ oxidoreductase (MNXR2902_i), EC 1.1.1.211, 1.1.1.35
   H(+) + NADH(2-) + 3-oxooctanoyl-CoA <-> (S)-3-hydroxyoctanoyl-CoA + NAD(+)  (intracellular)
   Genes: Mtpalpha
   KEGG R04745

13. (S)-3-Hydroxyhexadecanoyl-CoA:NAD+ oxidoreductase (MNXR2906_i), EC 1.1.1.211, 1.1.1.35
   H(+) + NADH(2-) + 3-oxopalmitoyl-CoA(4-) <-> NAD(+) + (S)-3-hydroxypalmitoyl-CoA  (intracellular)
   Genes: Mtpalpha
   KEGG R04737

14. (S)-3-Hydroxyhexadecanoyl-CoA hydro-lyase (MNXR1871_i), EC 4.2.1.17, 4.2.1.74
   H2O + (E)-hexadec-2-enoyl-CoA <-> (S)-3-hydroxypalmitoyl-CoA  (intracellular)
   Genes: Echs1 or Mtpalpha
   KEGG R04738

15. (S)-3-Hydroxytetradecanoyl-CoA:NAD+ oxidoreductase (MNXR2905_i), EC 1.1.1.211, 1.1.1.35
   H(+) + NADH(2-) + 3-oxotetradecanoyl-CoA <-> (S)-3-hydroxytetradecanoyl-CoA + NAD(+)  (intracellular)
   Genes: Mtpalpha
   KEGG R04739

16. (S)-3-Hydroxytetradecanoyl-CoA hydro-lyase (MNXR1870_i), EC 4.2.1.17, 4.2.1.74
   H2O + trans-tetradec-2-enoyl-CoA <-> (S)-3-hydroxytetradecanoyl-CoA  (intracellular)
   Genes: Echs1 or Mtpalpha
   KEGG R04740

17. (S)-3-hydroxydodecanoyl-CoA:NAD+ oxidoreductase (MNXR2904_i), EC 1.1.1.211, 1.1.1.35
   H(+) + NADH(2-) + 3-oxolauroyl-CoA <-> (S)-3-hydroxylauroyl-CoA + NAD(+)  (intracellular)
   Genes: Mtpalpha
   KEGG R04741

18. (S)-3-Hydroxydodecanoyl-CoA hydro-lyase (MNXR1869_i), EC 4.2.1.17, 4.2.1.74
   H2O + trans-dodec-2-enoyl-CoA(4-) <-> (S)-3-hydroxylauroyl-CoA  (intracellular)
   Genes: Echs1 or Mtpalpha
   KEGG R04170

19. (S)-hydroxydecanoyl-CoA:NAD+ oxidoreductase (MNXR2903_i), EC 1.1.1.211, 1.1.1.35
   H(+) + NADH(2-) + 3-oxodecanoyl-CoA <-> (S)-3-hydroxydecanoyl-CoA + NAD(+)  (intracellular)
   Genes: Mtpalpha
   KEGG R04743

20. (S)-Hydroxydecanoyl-CoA hydro-lyase (MNXR1868_i), EC 4.2.1.17, 4.2.1.74
   H2O + trans-dec-2-enoyl-CoA <-> (S)-3-hydroxydecanoyl-CoA  (intracellular)
   Genes: Echs1 or Mtpalpha
   KEGG R04744

21. (S)-hydroxyhexanoyl-CoA:NAD+ oxidoreductase (MNXR2901_i), EC 1.1.1.211, 1.1.1.35
   H(+) + NADH(2-) + 3-oxohexanoyl-CoA <-> (S)-3-hydroxyhexanoyl-CoA + NAD(+)  (intracellular)
   Genes: Mtpalpha
   KEGG R04748

22. (S)-Hydroxyhexanoyl-CoA hydro-lyase (MNXR1866_i), EC 4.2.1.-, 4.2.1.17, 4.2.1.74
   H2O + trans-hex-2-enoyl-CoA <-> (S)-3-hydroxyhexanoyl-CoA  (intracellular)
   Genes: Echs1 or Mtpalpha
   KEGG R04749

23. primary_alcohol:NAD+ oxidoreductase (MNXR5765_i), EC 1.1.1.1, 1.1.1.71
   H(+) + NADH(2-) + aldehyde <-> NAD(+) + a primary alcohol  (intracellular)
   Genes: Fdh or LOC6540581
   KEGG R00623, R07326

24. Aldehyde:NAD+ oxidoreductase (MNXR5569_i), EC 1.2.1.3, 1.2.1.5
   H2O + aldehyde + NAD(+) <-> 2 H(+) + NADH(2-) + fatty acid anion  (intracellular)
   Genes: LOC6555046 or Aldh7A1 or Aldh
   KEGG R00538, R00631

25. Decanoyl-CoA:(acceptor) 2,3-oxidoreductase (MNXR54963_i), EC 1.3.3.6, 1.3.8.7, 1.3.8.8, 1.3.99.-, 1.3.99.13, 1.3.99.3
   H(+) + FADH2 + trans-dec-2-enoyl-CoA <-> H(+) + decanoyl-CoA + FAD  (intracellular)
   Genes: Mcad or LOC6551554 or LOC6549492 or ACOX1 or Acox57D-p or Acox57D-d or Acox3 or LOC6549270
   KEGG R04754

26. Lauroyl-CoA:(acceptor) 2,3-oxidoreductase (MNXR54964_i), EC 1.3.3.6, 1.3.8.7, 1.3.8.8, 1.3.99.-, 1.3.99.13, 1.3.99.3
   H(+) + lauroyl-CoA(4-) + FAD <-> H(+) + FADH2 + trans-dodec-2-enoyl-CoA(4-)  (intracellular)
   Genes: Mcad or LOC6551554 or LOC6549492 or ACOX1 or Acox57D-p or Acox57D-d or Acox3 or LOC6549270
   KEGG R03857

27. Tetradecanoyl-CoA:(acceptor) 2,3-oxidoreductase (MNXR54965_i), EC 1.3.3.6, 1.3.8.7, 1.3.8.8, 1.3.8.9, 1.3.99.-, 1.3.99.13, 1.3.99.3
   H(+) + myristoyl-CoA(4-) + FAD <-> H(+) + FADH2 + trans-tetradec-2-enoyl-CoA  (intracellular)
   Genes: Mcad or LOC6551554 or LOC6549492 or ACOX1 or Acox57D-p or Acox57D-d or Acox3 or Acadvl or LOC6549270
   KEGG R03990

28. (S)-3-Hydroxybutanoyl-CoA hydro-lyase (MNXR1863_i), EC 4.2.1.-, 4.2.1.116, 4.2.1.17, 4.2.1.55
   H2O + crotonoyl-CoA(4-) <-> (S)-3-hydroxybutanoyl-CoA(4-)  (intracellular)
   Genes: Echs1 or Mtpalpha
   KEGG R03026

29. cis,cis-3,6-Dodecadienoyl-CoA delta3-cis-delta2-trans-isomerase (MNXR41664_i), EC 5.3.3.8
   trans,cis-Lauro-2,6-dienoyl-CoA <-> cis,cis-3,6-Dodecadienoyl-CoA  (intracellular)
   Genes: LOC6542096 or Dci
   KEGG R04756

30. Glutaryl-CoA:(acceptor) 2,3-oxidoreductase (decarboxylating) (MNXR55598_i), EC 1.3.8.6, 1.3.99.7
   H(+) + CO(2) + crotonoyl-CoA(4-) + FADH2 <-> 2 H(+) + glutaryl-CoA(5-) + FAD  (intracellular)
   Genes: LOC6540908
   KEGG R02487

31. Palmitoyl-CoA:oxygen 2-oxidoreductase (MNXR54966_i), EC 1.3.3.6, 1.3.8.7, 1.3.8.8, 1.3.8.9, 1.3.99.-, 1.3.99.13, 1.3.99.3
   H(+) + palmitoyl-CoA + FAD <-> H(+) + FADH2 + (E)-hexadec-2-enoyl-CoA  (intracellular)
   Genes: Mcad or LOC6551554 or LOC6549492 or ACOX1 or Acox57D-p or Acox57D-d or Acox3 or Acadvl or LOC6549270
   KEGG R01279

32. Palmitate:CoA ligase (AMP-forming) (MNXR2003_i), EC 6.2.1.12, 6.2.1.3
   diphosphate(3-) + AMP + palmitoyl-CoA <-> palmitate + CoA + ATP  (intracellular)
   Genes: LOC6545089 or Acsl or bgm or Ppt1 or Ppt2
   KEGG R01280

33. Palmitoyl-CoA:L-carnitine O-palmitoyltransferase (MNXR1001_i), EC 2.3.1.21
   (R)-carnitine + palmitoyl-CoA <-> CoA + (S)-palmitoylcarnitine  (intracellular)
   Genes: CPT2 or whd
   KEGG R01923

Genes: Echs1, Mtpalpha, yip2, Mtpbeta, Acat2, Acat1, LOC6545091, Arc42, Mcad, LOC6551554, LOC6549492, ACOX1, Acox57D-p, Acox57D-d, Acox3, LOC6549270, LOC6542096, Dci, Fdh, LOC6540581, LOC6540908, Acadvl, LOC6555046, Aldh7A1, Aldh, LOC6545089, Acsl, bgm, Ppt1, Ppt2, CPT2, whd